Hydrogen sulfide biosynthesis in Leptospira meyeri

Class: Sulfur metabolism. Proteins placed by automatic annotation (unreviewed entries).

Sub-pathway: hydrogen sulfide from sulfite (NADPH route)
Step 1 of 1: assimilatory sulfite reductase (NADPH) (EC 1.8.1.2). Genes: cysI (CLV96_1050, A0A4R8MVA1)
  hydrogen sulfide + 3 NADP(+) + 3 H2O = sulfite + 3 NADPH + 4 H(+) [RHEA:13801]
